# Calcium signaling pathway - Cercocebus atys (sooty mangabey)
KEGG pathway caty04020
Organism: Cercocebus atys (sooty mangabey) (Eukaryotes > Animals > Mammals > Primates)
Derived from the reference map by orthology, which does not show that the pathway is active here.
Class: Environmental Information Processing > Signal transduction

Ca2+ that enters the cell from the outside is a principal source of signal Ca2+. Entry of Ca2+ is driven by the presence of a large electrochemical gradient across the plasma membrane. Cells use this external source of signal Ca2+ by activating various entry channels with widely different properties. The voltage-operated channels (VOCs) are found in excitable cells and generate the rapid Ca2+ fluxes that control fast cellular processes. There are many other Ca2+-entry channels, such as the receptor-operated channels (ROCs), for example the NMDA (N-methyl-D-aspartate) receptors (NMDARs) that respond to glutamate. There also are second-messenger-operated channels (SMOCs) and store-operated channels (SOCs). The other principal source of Ca2+ for signalling is the internal stores that are located primarily in the endoplasmic/sarcoplasmic reticulum (ER/SR), in which inositol-1,4,5-trisphosphate receptors (IP3Rs) or ryanodine receptors (RYRs) regulate the release of Ca2+. The principal activator of these channels is Ca2+ itself and this process of Ca2+-induced Ca2+ release is central to the mechanism of Ca2+ signalling. Various second messengers or modulators also control the release of Ca2+. IP3, which is generated by pathways using different isoforms of phospholipase C (PLCbeta, delta, epsilon, gamma and zeta), regulates the IP3Rs. Cyclic ADP-ribose (cADPR) releases Ca2+ via RYRs. Nicotinic acid adenine dinucleotide phosphate (NAADP) may activate a distinct Ca2+ release mechanism on separate acidic Ca2+ stores. Ca2+ release via the NAADP-sensitive mechanism may also feedback onto either RYRs or IP3Rs. cADPR and NAADP are generated by CD38. This enzyme might be sensitive to the cellular metabolism, as ATP and NADH inhibit it. The influx of Ca2+ from the environment or release from internal stores causes a very rapid and dramatic increase in cytoplasmic calcium concentration, which has been widely exploited for signal transduction. Some proteins, such as troponin C (TnC) involved in muscle contraction, directly bind to and sense Ca2+. However, in other cases Ca2+ is sensed through intermediate calcium sensors such as calmodulin (CALM).

Interactions and regulation (reference wiring, genes placed by orthology)
Key: -> activation, -| inhibition, => induced expression, =| repressed expression, --- binding, -+- dissociation, ..> indirect effect, -/- lost interaction, ... state change.
SLC8A3/SLC8A2/SLC8A1 is linked to Sodium cation and Calcium cation (relation type not given)
Calcium cation is linked to PLCD1/PLCD3/PLCD4 and MCU (relation type not given)
PLCD1/PLCD3/PLCD4 is linked to ITPR1/ITPR2/ITPR3 via D-myo-Inositol 1,4,5-trisphosphate
PLCD1/PLCD3/PLCD4 is linked to PRKCA/PRKCB/PRKCG via Diacylglycerol
ITPR1/ITPR2/ITPR3 is linked to Calcium cation (relation type not given)
PRKCA/PRKCB/PRKCG is linked to Calcium cation (relation type not given)
CHRM1 group (CHRM1, CHRM3, CHRM5, ADRB1, ADRB2, ADRB3, DRD1, HRH2, HTR4, HTR5A, HTR6, HTR7, ADORA2A, ADORA2B, DRD5, 105588141 [HTR5]) -> GNAL/105585318 [GNAS]/105585319 [GNAS]
GNAL/105585318 [GNAS]/105585319 [GNAS] -> ADCY1 group (ADCY1, ADCY2, ADCY3, ADCY4, ADCY7, ADCY8, ADCY9)
ADCY1 group is linked to PRKACG/PRKACB/PRKACA via 3',5'-Cyclic AMP
PRKACG/PRKACB/PRKACA -| PLN (phosphorylation)
PLN -| ATP2A2/ATP2A3/ATP2A1
ATP2A2/ATP2A3/ATP2A1 is linked to Calcium cation (relation type not given)
ATP2B3 group (ATP2B3, ATP2B4, ATP2B2, ATP2B1, 105598747 [ATP2B]) is linked to Calcium cation (relation type not given)
STIM1/STIM2 -> ORAI1/ORAI2/ORAI3
ORAI1/ORAI2/ORAI3 is linked to Calcium cation (relation type not given)
SLN group (SLN, MRLN, ARLN, ERLN) -| ATP2A2/ATP2A3/ATP2A1
The complex of VDAC1/VDAC2/VDAC3 + PPIF + SLC25A6 group (SLC25A6, SLC25A31, SLC25A4, SLC25A5) is linked to Calcium cation (relation type not given)
TNNC1/TNNC2 is linked to Calcium cation (relation type not given)
CACNA1C group (CACNA1C, CACNA1D, CACNA1F, CACNA1S) is linked to Calcium cation (relation type not given)
CACNA1C group -> RYR1/RYR2/RYR3
RYR1/RYR2/RYR3 is linked to Calcium cation (relation type not given)
CACNA1A/CACNA1B/CACNA1E is linked to Calcium cation (relation type not given)
CACNA1G/CACNA1H/CACNA1I is linked to Calcium cation (relation type not given)
CHRNA7 group (CHRNA7, GRIN1, GRIN2A, GRIN2B, GRIN2C, GRIN2D, GRIN3A, GRIN3B, P2RX1, P2RX2, P2RX3, P2RX4, P2RX5, P2RX6, P2RX7) is linked to Calcium cation (relation type not given)
HRC --- TRDN
HRC --- ATP2A2/ATP2A3/ATP2A1
PHKG1 group (PHKG1, PHKG2, PHKA1, PHKA2, PHKB) --- CALM2 group (CALM2, CALML6, CALM3, CALM1, CALML3, CALML5, CALML4, 105581752 [CALM])
CALM2 group -> MYLK2 group (MYLK2, MYLK3, MYLK, MYLK4); PDE1A/PDE1B/PDE1C; ADCY1/ADCY3/ADCY8
CALM2 group is linked to Calcium cation (relation type not given)
CALM2 group --- NOS1/NOS2/NOS3
PPP3CA group (PPP3CA, PPP3CC, PPP3CB, PPP3R1, PPP3R2) --- CALM2 group
PPP3CA group -> NFATC1 group (NFATC1, NFATC2, NFATC3, NFATC4); TFEB (dephosphorylation)
CAMK1D group (CAMK1D, CAMK1G, CAMK1, CAMK2D, CAMK2A, CAMK2B, CAMK2G, CAMK4) --- CALM2 group
EGF group (EGF, TGFA, PDGFA, PDGFB, PDGFD, PDGFC, FGF1, FGF2, FGF5, FGF3, FGF4, FGF17, FGF18, FGF8, FGF16, FGF10, FGF7, FGF22, FGF9, FGF20, FGF19, FGF21, FGF23, VEGFA, VEGFB, VEGFD, VEGFC, NGF, HGF, MST1, GDNF) -> EGFR group (EGFR, ERBB2, ERBB3, ERBB4, PDGFRA, PDGFRB, FGFR1, FGFR2, FGFR3, FGFR4, FLT1, FLT4, KDR, NTRK1, NTRK2, NTRK3, MET, MST1R, RET)
EGFR group -> PLCG1/PLCG2
PLCG1/PLCG2 is linked to ITPR1/ITPR2/ITPR3 via D-myo-Inositol 1,4,5-trisphosphate
PLCG1/PLCG2 is linked to PRKCA/PRKCB/PRKCG via Diacylglycerol
F2R group (F2R, BDKRB1, BDKRB2, CHRM1, CHRM2, CHRM3, ADRA1A, ADRA1B, ADRA1D, HRH1, HTR2A, HTR2B, HTR2C, AGTR1, GRPR, CCKAR, CCKBR, CXCR4, EDNRA, EDNRB, NTSR1, TACR1, TACR2, TACR3, AVPR1A, AVPR1B, OXTR, LHCGR, PTGER1, PTGER3, PTGFR, TBXA2R, PTAFR, TRHR, LTB4R2, CYSLTR1, CYSLTR2, GRM1, GRM5) -> GNAQ group (GNAQ, GNA11, GNA14, GNA15)
GNAQ group -> PLCB2 group (PLCB2, PLCB3, PLCB4, PLCB1)
PLCB2 group is linked to ITPR1/ITPR2/ITPR3 via D-myo-Inositol 1,4,5-trisphosphate
PLCB2 group is linked to PRKCA/PRKCB/PRKCG via Diacylglycerol
105593887 [TRAV] group (105593887 [TRAV], 105584618 [TRBV], 105584628 [TRBV], 105589715 [TRBV]) -> PLCG1/PLCG2
105574042 [IGH] group (105574042 [IGH], 105574050 [IGH], 105574052 [IGH], 105574060 [IGH], 105574071 [IGH], 105574077 [IGH], 105574081 [IGH], 105574082 [IGH], 105574084 [IGH], 105575920 [IGH], 105575923 [IGH], 105575925 [IGH], 105576625 [IGH], 105576626 [IGH], 105577130 [IGH], 105577139 [IGH], 105577141 [IGH], 105577142 [IGH], 105577143 [IGH], 105577144 [IGH], 105577151 [IGH], 105594283 [IGH]) -> PLCG1/PLCG2
PLCE1 is linked to ITPR1/ITPR2/ITPR3 via D-myo-Inositol 1,4,5-trisphosphate
PLCE1 is linked to PRKCA/PRKCB/PRKCG via Diacylglycerol
PLCE1 is linked to 3',5'-Cyclic AMP (relation type not given)
PLCZ1 is linked to ITPR1/ITPR2/ITPR3 via D-myo-Inositol 1,4,5-trisphosphate
PLCZ1 is linked to PRKCA/PRKCB/PRKCG via Diacylglycerol
CASQ1/CASQ2 --- the complex of TRDN + ASPH + RYR1/RYR2/RYR3
PTK2B is linked to Calcium cation (relation type not given)
CD38 is linked to RYR1/RYR2/RYR3 via Cyclic ADP-ribose
CD38 is linked to ATP and NADH (relation type not given)
CD38 is linked to TPCN1/TPCN2 via Nicotinic acid adenine dinucleotide phosphate
TPCN1/TPCN2 is linked to Calcium cation (relation type not given)
SPHK1/SPHK2 is linked to Sphingosine 1-phosphate (relation type not given)
1-Phosphatidyl-1D-myo-inositol 3,5-bisphosphate is linked to TPCN1/TPCN2 and MCOLN1/MCOLN2/MCOLN3 (relation type not given)
MCOLN1/MCOLN2/MCOLN3 is linked to Calcium cation (relation type not given)
ITPKA/ITPKB/ITPKC is linked to Calcium cation (relation type not given)

Genes
PPP3CA (105571365): serine/threonine-protein phosphatase 2B catalytic subunit alpha isoform isoform X1 [K04348; EC 3.1.3.16]
TACR3 (105571386): neuromedin-K receptor [K04224]
EGF (105571434): pro-epidermal growth factor isoform X1 [K04357]
CAMK2D (105571464): calcium/calmodulin-dependent protein kinase type II subunit delta isoform X1 [K04515; EC 2.7.11.17]
ARLN (105571497): another-regulin [K26467]
RET (105571572): proto-oncogene tyrosine-protein kinase receptor Ret [K05126; EC 2.7.10.1]
PDGFA (105571784): platelet-derived growth factor subunit A isoform X1 [K04359]
ADORA2B (105571937): adenosine receptor A2b [K04267]
PHKG1 (105571983): phosphorylase b kinase gamma catalytic chain, skeletal muscle/heart isoform isoform X1 [K00871; EC 2.7.11.19]
ADCY9 (105572097): adenylate cyclase type 9 isoform X1 [K08049; EC 4.6.1.1]
GRIN2A (105572154): glutamate receptor ionotropic, NMDA 2A [K05209]
TRDN (105572732): triadin [K23449]
CACNA1I (105572851): voltage-dependent T-type calcium channel subunit alpha-1I isoform X1 [K04856]
PDGFB (105572960): platelet-derived growth factor subunit B isoform X1 [K17386]
HTR5A (105573085): 5-hydroxytryptamine receptor 5A [K04161]
CACNA1F (105573107): voltage-dependent L-type calcium channel subunit alpha-1F isoform X1 [K04853]
TPCN1 (105573152): two pore calcium channel protein 1 isoform X1 [K16896]
ATP2A2 (105573204): sarcoplasmic/endoplasmic reticulum calcium ATPase 2 isoform X1 [K05853; EC 7.2.2.10]
PHKA1 (105573513): phosphorylase b kinase regulatory subunit alpha, skeletal muscle isoform isoform X1 [K07190]
MST1 (105573699): hepatocyte growth factor-like protein isoform X1 [K23441]
MST1R (105573709): macrophage-stimulating protein receptor isoform X1 [K05100; EC 2.7.10.1]
CAMK1D (105573807): calcium/calmodulin-dependent protein kinase type 1D isoform X1 [K08794; EC 2.7.11.17]
PLCD1 (105573908): 1-phosphatidylinositol 4,5-bisphosphate phosphodiesterase delta-1 isoform X1 [K05857; EC 3.1.4.11]
105574042: immunoglobulin heavy chain [K06856]
CACNA1H (105574047): voltage-dependent T-type calcium channel subunit alpha-1H isoform X1 [K04855]
105574050: immunoglobulin heavy chain [K06856]
105574052: immunoglobulin heavy chain [K06856]
105574060: immunoglobulin heavy chain [K06856]
105574071: immunoglobulin heavy chain [K06856]
105574077: immunoglobulin heavy chain [K06856]
105574081: immunoglobulin heavy chain [K06856]
105574082: immunoglobulin heavy chain [K06856]
105574084: immunoglobulin heavy chain [K06856]
ITPKA (105574198): inositol-trisphosphate 3-kinase A [K00911; EC 2.7.1.127]
PLCB2 (105574260): 1-phosphatidylinositol 4,5-bisphosphate phosphodiesterase beta-2 [K05858; EC 3.1.4.11]
ATP2B3 (105574405): plasma membrane calcium-transporting ATPase 3 isoform X1 [K05850; EC 7.2.2.10]
PHKA2 (105574647): phosphorylase b kinase regulatory subunit alpha, liver isoform isoform X1 [K07190]
GRPR (105574679): gastrin-releasing peptide receptor [K04169]
VEGFD (105574688): vascular endothelial growth factor D [K05449]
SLC25A6 (105574783): ADP/ATP translocase 3 [K05863]
CHRM3 (105574914): muscarinic acetylcholine receptor M3 [K04131]
RYR2 (105574977): LOW QUALITY PROTEIN: ryanodine receptor 2 [K04962]
CCKBR (105575058): gastrin/cholecystokinin type B receptor isoform X1 [K04195]
CACNA1S (105575216): voltage-dependent L-type calcium channel subunit alpha-1S isoform X1 [K04857]
ATP2B4 (105575889): plasma membrane calcium-transporting ATPase 4 isoform X1 [K05850; EC 7.2.2.10]
105575920: immunoglobulin heavy chain [K06856]
105575923: immunoglobulin heavy chain [K06856]
105575925: immunoglobulin heavy chain [K06856]
ADORA2A (105576116): adenosine receptor A2a isoform X1 [K04266]
PPP3R1 (105576501): calcineurin subunit B type 1 isoform X1 [K06268]
TGFA (105576539): protransforming growth factor alpha isoform X1 [K08774]
AVPR1B (105576573): vasopressin V1b receptor [K04227]
105576625: immunoglobulin heavy chain [K06856]
105576626: immunoglobulin heavy chain [K06856]
CAMK4 (105576638): calcium/calmodulin-dependent protein kinase type IV isoform X1 [K05869; EC 2.7.11.17]
FGF5 (105576825): fibroblast growth factor 5 isoform X1 [K04358]
ITPKB (105576922): inositol-trisphosphate 3-kinase B [K00911; EC 2.7.1.127]
CAMK1G (105577074): calcium/calmodulin-dependent protein kinase type 1G [K08794; EC 2.7.11.17]
105577130: immunoglobulin heavy chain [K06856]
105577139: immunoglobulin heavy chain [K06856]
105577141: immunoglobulin heavy chain [K06856]
105577142: immunoglobulin heavy chain [K06856]
105577143: immunoglobulin heavy chain [K06856]
105577144: immunoglobulin heavy chain [K06856]
105577151: immunoglobulin heavy chain [K06856]
FGF3 (105577303): fibroblast growth factor 3 [K04358]
FGF4 (105577304): fibroblast growth factor 4 [K04358]
FGF19 (105577305): fibroblast growth factor 19 [K22603]
PLCB3 (105577494): 1-phosphatidylinositol 4,5-bisphosphate phosphodiesterase beta-3 isoform X1 [K05858; EC 3.1.4.11]
VEGFB (105577498): vascular endothelial growth factor B isoform X1 [K16858]
CHRM1 (105577528): muscarinic acetylcholine receptor M1 [K04129]
TPCN2 (105577613): two pore calcium channel protein 2 [K14077]
SPHK1 (105577691): sphingosine kinase 1 isoform X1 [K04718; EC 2.7.1.91]
ERLN (105577723): small integral membrane protein 6 [K26468]
GRIN2C (105577760): glutamate receptor ionotropic, NMDA 2C isoform X1 [K05211]
ADRB1 (105577918): beta-1 adrenergic receptor [K04141]
FGFR2 (105577985): fibroblast growth factor receptor 2 isoform X1 [K05093; EC 2.7.10.1]
ADCY3 (105578529): adenylate cyclase type 3 isoform X1 [K08043; EC 4.6.1.1]
STIM1 (105578815): stromal interaction molecule 1 isoform X1 [K16059]
STIM2 (105578974): stromal interaction molecule 2 isoform X1 [K18196]
CCKAR (105578976): cholecystokinin receptor type A [K04194]
CD38 (105579036): ADP-ribosyl cyclase/cyclic ADP-ribose hydrolase 1 isoform X1 [K01242; EC 3.2.2.6, 2.4.99.20]
DRD5 (105579066): D(1B) dopamine receptor [K05840]
PTK2B (105579176): protein-tyrosine kinase 2-beta isoform X1 [K05871; EC 2.7.10.2]
ADRA1A (105579179): alpha-1A adrenergic receptor isoform X1 [K04135]
PPP3CC (105579229): serine/threonine-protein phosphatase 2B catalytic subunit gamma isoform isoform X1 [K04348; EC 3.1.3.16]
FGF17 (105579245): fibroblast growth factor 17 isoform X1 [K04358]
GNAL (105579393): LOW QUALITY PROTEIN: guanine nucleotide-binding protein G(olf) subunit alpha [K04633]
CACNA1G (105579425): voltage-dependent T-type calcium channel subunit alpha-1G isoform X1 [K04854]
ERBB2 (105579553): receptor tyrosine-protein kinase erbB-2 isoform X1 [K05083; EC 2.7.10.1]
PDE1A (105579901): calcium/calmodulin-dependent 3',5'-cyclic nucleotide phosphodiesterase 1A isoform X1 [K13755; EC 3.1.4.17]
ERBB4 (105580144): receptor tyrosine-protein kinase erbB-4 isoform X1 [K05085; EC 2.7.10.1]
PDE1B (105580232): calcium/calmodulin-dependent 3',5'-cyclic nucleotide phosphodiesterase 1B isoform X1 [K13755; EC 3.1.4.17]
CACNA1E (105580474): voltage-dependent R-type calcium channel subunit alpha-1E isoform X1 [K04852]
GRIN1 (105580611): glutamate receptor ionotropic, NMDA 1 isoform X1 [K05208]
CACNA1B (105580650): voltage-dependent N-type calcium channel subunit alpha-1B isoform X1 [K04849]
EDNRA (105580737): endothelin-1 receptor isoform X1 [K04197]
PLN (105581440): cardiac phospholamban [K05852]
MRLN (105581514): long intergenic non-protein coding RNA 948 [K22643]
ADRA1B (105581580): alpha-1B adrenergic receptor [K04136]
FGF18 (105581649): fibroblast growth factor 18 isoform X1 [K04358]
DRD1 (105581684): D(1A) dopamine receptor [K04144]
HRH2 (105581689): histamine H2 receptor isoform X1 [K04150]
FGFR4 (105581716): fibroblast growth factor receptor 4 isoform X1 [K05095; EC 2.7.10.1]
105581752: calmodulin [K02183]
FGF8 (105581863): fibroblast growth factor 8 isoform X1 [K04358]
FGF16 (105581939): fibroblast growth factor 16 [K04358]
PLCB4 (105582089): 1-phosphatidylinositol 4,5-bisphosphate phosphodiesterase beta-4 isoform X1 [K05858; EC 3.1.4.11]
PLCB1 (105582092): 1-phosphatidylinositol 4,5-bisphosphate phosphodiesterase beta-1 [K05858; EC 3.1.4.11]
ADRA1D (105582123): alpha-1D adrenergic receptor [K04137]
MYLK2 (105582238): myosin light chain kinase 2, skeletal/cardiac muscle [K00907; EC 2.7.11.18]
SLC8A3 (105582898): sodium/calcium exchanger 3 isoform X1 [K05849]
CACNA1C (105582968): voltage-dependent L-type calcium channel subunit alpha-1C isoform X1 [K04850]
FGF23 (105582993): fibroblast growth factor 23 [K22428]
HGF (105583213): hepatocyte growth factor isoform X1 [K05460]
GDNF (105583443): glial cell line-derived neurotrophic factor isoform X1 [K05452]
FGF10 (105583515): fibroblast growth factor 10 [K04358]
ATP2A3 (105583745): sarcoplasmic/endoplasmic reticulum calcium ATPase 3 isoform X1 [K05853; EC 7.2.2.10]
P2RX1 (105583769): P2X purinoceptor 1 isoform X1 [K05215]
NFATC3 (105583982): LOW QUALITY PROTEIN: nuclear factor of activated T-cells, cytoplasmic 3 [K17333]
PRKACG (105584148): cAMP-dependent protein kinase catalytic subunit gamma [K04345; EC 2.7.11.11]
GNA14 (105584208): guanine nucleotide-binding protein subunit alpha-14 [K04636]
GNAQ (105584209): guanine nucleotide-binding protein G(q) subunit alpha [K04634]
NTRK2 (105584243): BDNF/NT-3 growth factors receptor isoform X1 [K04360; EC 2.7.10.1]
TRHR (105584508): thyrotropin-releasing hormone receptor [K04282]
105584618: T-cell receptor beta chain V region [K10785]
P2RX5 (105584627): P2X purinoceptor 5 [K05219]
105584628: T-cell receptor beta chain V region [K10785]
NOS3 (105584734): nitric oxide synthase, endothelial isoform X1 [K13242; EC 1.14.13.39]
PLCZ1 (105585090): 1-phosphatidylinositol 4,5-bisphosphate phosphodiesterase zeta-1 isoform X1 [K05861; EC 3.1.4.11]
GRIN2B (105585127): glutamate receptor ionotropic, NMDA 2B isoform X1 [K05210]
ASPH (105585190): aspartyl/asparaginyl beta-hydroxylase isoform X1 [K00476; EC 1.14.11.16]
105585318: guanine nucleotide-binding protein G(s) subunit alpha [K04632]
105585319: guanine nucleotide-binding protein G(s) subunit alpha [K04632]
NFATC2 (105585377): nuclear factor of activated T-cells, cytoplasmic 2 isoform X1 [K17332]
FGFR3 (105585485): fibroblast growth factor receptor 3 isoform X1 [K05094; EC 2.7.10.1]
PLCD3 (105585553): 1-phosphatidylinositol 4,5-bisphosphate phosphodiesterase delta-3 isoform X1 [K05857; EC 3.1.4.11]
TNNC1 (105585558): troponin C, slow skeletal and cardiac muscles [K05865]
CACNA1D (105585586): voltage-dependent L-type calcium channel subunit alpha-1D isoform X1 [K04851]
ITPR1 (105585726): LOW QUALITY PROTEIN: inositol 1,4,5-trisphosphate receptor type 1 [K04958]
OXTR (105585741): oxytocin receptor [K04229]
CAMK1 (105585762): calcium/calmodulin-dependent protein kinase type 1 isoform X1 [K08794; EC 2.7.11.17]
ATP2B2 (105585782): plasma membrane calcium-transporting ATPase 2 isoform X1 [K05850; EC 7.2.2.10]
HRH1 (105585787): histamine H1 receptor [K04149]
ADCY2 (105585972): adenylate cyclase type 2 isoform X1 [K08042; EC 4.6.1.1]
PRKCB (105586076): protein kinase C beta type isoform X1 [K19662; EC 2.7.11.13]
PLCE1 (105587002): 1-phosphatidylinositol 4,5-bisphosphate phosphodiesterase epsilon-1 isoform X1 [K05860; EC 3.1.4.11]
PLCD4 (105587059): 1-phosphatidylinositol 4,5-bisphosphate phosphodiesterase delta-4 [K05857; EC 3.1.4.11]
HTR7 (105587141): 5-hydroxytryptamine receptor 7 isoform X1 [K04163]
ERBB3 (105587314): receptor tyrosine-protein kinase erbB-3 isoform X1 [K05084; EC 2.7.10.1]
SLC25A31 (105587427): ADP/ATP translocase 4 [K05863]
AGTR1 (105587504): type-1 angiotensin II receptor isoform X1 [K04166]
CYSLTR2 (105587758): cysteinyl leukotriene receptor 2 isoform X1 [K04323]
HTR2A (105587772): 5-hydroxytryptamine receptor 2A isoform X1 [K04157]
105588141: 5-hydroxytryptamine receptor 5B [K04161]
FGF7 (105588213): fibroblast growth factor 7 [K04358]
EGFR (105588269): epidermal growth factor receptor isoform X1 [K04361; EC 2.7.10.1]
ADCY1 (105588320): adenylate cyclase type 1 [K08041; EC 4.6.1.1]
ADCY8 (105588369): adenylate cyclase type 8 isoform X1 [K08048; EC 4.6.1.1]
PLCG1 (105588401): 1-phosphatidylinositol 4,5-bisphosphate phosphodiesterase gamma-1 isoform X1 [K01116; EC 3.1.4.11]
TNNC2 (105588491): troponin C, skeletal muscle [K12042]
SLN (105588738): sarcolipin [K22642]
PDGFD (105588762): platelet-derived growth factor D isoform X1 [K05450]
GRM1 (105588798): metabotropic glutamate receptor 1 isoform X1 [K04603]
ADCY7 (105588901): adenylate cyclase type 7 isoform X1 [K08047; EC 4.6.1.1]
MCOLN1 (105589157): LOW QUALITY PROTEIN: mucolipin-1 [K04992]
PHKB (105589185): phosphorylase b kinase regulatory subunit beta isoform X1 [K07190]
MYLK3 (105589245): myosin light chain kinase 3 isoform X1 [K00907; EC 2.7.11.18]
CASQ1 (105589287): calsequestrin-1 [K23468]
PLCG2 (105589398): LOW QUALITY PROTEIN: 1-phosphatidylinositol 4,5-bisphosphate phosphodiesterase gamma-2 [K05859; EC 3.1.4.11]
CHRM2 (105589633): muscarinic acetylcholine receptor M2 [K04130]
105589715: T-cell receptor beta chain V region [K10785]
MYLK (105589789): myosin light chain kinase, smooth muscle isoform X1 [K00907; EC 2.7.11.18]
HTR4 (105589855): 5-hydroxytryptamine receptor 4 isoform X1 [K04160]
ADRB2 (105589856): beta-2 adrenergic receptor [K04142]
PDGFRB (105589876): platelet-derived growth factor receptor beta isoform X1 [K05089; EC 2.7.10.1]
CAMK2A (105589879): calcium/calmodulin-dependent protein kinase type II subunit alpha isoform X1 [K04515; EC 2.7.11.17]
CXCR4 (105590357): C-X-C chemokine receptor type 4 [K04189]
FLT4 (105590424): vascular endothelial growth factor receptor 3 isoform X1 [K05097; EC 2.7.10.1]
CALM2 (105590605): calmodulin [K02183]
LHCGR (105590623): lutropin-choriogonadotropic hormone receptor [K04248]
ADRB3 (105590787): beta-3 adrenergic receptor [K04143]
FGFR1 (105590801): fibroblast growth factor receptor 1 isoform X1 [K04362; EC 2.7.10.1]
P2RX4 (105590958): P2X purinoceptor 4 isoform X1 [K05218]
P2RX7 (105590960): P2X purinoceptor 7 [K05220]
ORAI1 (105590966): calcium release-activated calcium channel protein 1 [K16056]
VEGFA (105591224): vascular endothelial growth factor A isoform X1 [K05448]
NOS2 (105591502): nitric oxide synthase, inducible isoform X1 [K13241; EC 1.14.13.39]
HTR2B (105591599): 5-hydroxytryptamine receptor 2B isoform X1 [K04157]
FGF22 (105591678): fibroblast growth factor 22 isoform X1 [K04358]
GRIN3B (105591697): glutamate receptor ionotropic, NMDA 3B [K05214]
GNA11 (105591769): guanine nucleotide-binding protein subunit alpha-11 [K04635]
GNA15 (105591770): guanine nucleotide-binding protein subunit alpha-15 [K04637]
TBXA2R (105591785): thromboxane A2 receptor [K04264]
FGF9 (105591918): fibroblast growth factor 9 [K04358]
TFEB (105591948): transcription factor EB isoform X1 [K15590]
KDR (105591984): vascular endothelial growth factor receptor 2 isoform X1 [K05098; EC 2.7.10.1]
PDGFRA (105592013): LOW QUALITY PROTEIN: platelet-derived growth factor receptor alpha [K04363; EC 2.7.10.1]
NTSR1 (105592350): neurotensin receptor type 1 [K04211]
NTRK3 (105592428): NT-3 growth factor receptor isoform X1 [K05101; EC 2.7.10.1]
NOS1 (105592744): LOW QUALITY PROTEIN: nitric oxide synthase, brain [K13240; EC 1.14.13.39]
GRM5 (105592965): metabotropic glutamate receptor 5 isoform X1 [K04604]
PPP3R2 (105593014): calcineurin subunit B type 2 [K06268]
GRIN3A (105593015): glutamate receptor ionotropic, NMDA 3A isoform X1 [K05213]
ITPR3 (105593244): LOW QUALITY PROTEIN: inositol 1,4,5-trisphosphate receptor type 3 [K04960]
ORAI2 (105593392): protein orai-2 isoform X1 [K16057]
PRKACB (105593561): cAMP-dependent protein kinase catalytic subunit beta isoform X1 [K04345; EC 2.7.11.11]
MCOLN3 (105593577): mucolipin-3 isoform X1 [K04994]
MCOLN2 (105593578): mucolipin-2 isoform X1 [K04993]
105593887: T cell receptor alpha chain V region [K10784]
SLC25A4 (105594248): ADP/ATP translocase 1 [K05863]
105594283: immunoglobulin heavy chain [K06856]
CALML6 (105594435): calmodulin-like protein 6 isoform X1 [K02183]
RYR1 (105594519): ryanodine receptor 1 isoform X1 [K04961]
NTRK1 (105594539): high affinity nerve growth factor receptor isoform X1 [K03176; EC 2.7.10.1]
PTAFR (105594885): platelet-activating factor receptor [K04279]
HTR6 (105595060): 5-hydroxytryptamine receptor 6 [K04162]
CALM3 (105595186): calmodulin isoform X1 [K02183]
SLC8A2 (105595207): sodium/calcium exchanger 2 isoform X1 [K05849]
GRIN2D (105595236): LOW QUALITY PROTEIN: glutamate receptor ionotropic, NMDA 2D [K05212]
SPHK2 (105595245): sphingosine kinase 2 isoform X1 [K04718; EC 2.7.1.91]
FGF21 (105595256): fibroblast growth factor 21 [K22429]
HRC (105595278): sarcoplasmic reticulum histidine-rich calcium-binding protein isoform X1 [K23450]
PRKCG (105595654): protein kinase C gamma type [K19663; EC 2.7.11.13]
VDAC3 (105595755): voltage-dependent anion-selective channel protein 3 isoform X1 [K15041]
FGF2 (105595795): fibroblast growth factor 2 [K18497]
PTGFR (105595818): prostaglandin F2-alpha receptor isoform X1 [K04262]
PTGER3 (105595869): prostaglandin E2 receptor EP3 subtype isoform X1 [K04260]
CYSLTR1 (105596149): cysteinyl leukotriene receptor 1 [K04322]
PDE1C (105596330): calcium/calmodulin-dependent 3',5'-cyclic nucleotide phosphodiesterase 1C isoform X1 [K13755; EC 3.1.4.17]
NGF (105596338): beta-nerve growth factor isoform X1 [K02582]
CASQ2 (105596385): calsequestrin-2 [K23445]
MYLK4 (105596420): myosin light chain kinase family member 4 [K00907; EC 2.7.11.18]
NFATC1 (105596502): nuclear factor of activated T-cells, cytoplasmic 1 isoform X1 [K04446]
CALM1 (105596563): calmodulin [K02183]
BDKRB2 (105596655): B2 bradykinin receptor [K03916]
BDKRB1 (105596657): B1 bradykinin receptor [K03915]
ATP2B1 (105596823): plasma membrane calcium-transporting ATPase 1 isoform X1 [K05850; EC 7.2.2.10]
TACR1 (105596878): substance-P receptor [K04222]
CAMK2B (105596908): calcium/calmodulin-dependent protein kinase type II subunit beta isoform X1 [K04515; EC 2.7.11.17]
FLT1 (105597064): vascular endothelial growth factor receptor 1 [K05096; EC 2.7.10.1]
SLC8A1 (105597110): sodium/calcium exchanger 1 isoform X1 [K05849]
TACR2 (105597260): substance-K receptor isoform X1 [K04223]
MCU (105597312): calcium uniporter protein, mitochondrial isoform X1 [K20858]
PPP3CB (105597329): serine/threonine-protein phosphatase 2B catalytic subunit beta isoform isoform X1 [K04348; EC 3.1.3.16]
CAMK2G (105597344): calcium/calmodulin-dependent protein kinase type II subunit gamma isoform X1 [K04515; EC 2.7.11.17]
VDAC2 (105597362): voltage-dependent anion-selective channel protein 2 isoform X1 [K15040]
PPIF (105597387): peptidyl-prolyl cis-trans isomerase F, mitochondrial [K09565; EC 5.2.1.8]
CALML3 (105597438): calmodulin-like protein 3 [K02183]
CALML5 (105597439): calmodulin-like protein 5 [K02183]
VEGFC (105597772): vascular endothelial growth factor C [K05449]
PDGFC (105597890): platelet-derived growth factor C isoform X1 [K05450]
EDNRB (105597934): LOW QUALITY PROTEIN: endothelin B receptor [K04198]
ITPKC (105597990): inositol-trisphosphate 3-kinase C isoform X1 [K00911; EC 2.7.1.127]
P2RX6 (105598256): LOW QUALITY PROTEIN: P2X purinoceptor 6 [K05221]
SLC25A5 (105598386): ADP/ATP translocase 2 [K05863]
HTR2C (105598426): 5-hydroxytryptamine receptor 2C isoform X1 [K04157]
MET (105598476): hepatocyte growth factor receptor isoform X1 [K05099; EC 2.7.10.1]
105598747: LOW QUALITY PROTEIN: plasma membrane calcium-transporting ATPase 3-like [K05850; EC 7.2.2.10]
F2R (105599189): proteinase-activated receptor 1 [K03914]
PHKG2 (105599267): phosphorylase b kinase gamma catalytic chain, liver/testis isoform isoform X1 [K00871; EC 2.7.11.19]
PRKCA (105599331): protein kinase C alpha type isoform X1 [K02677; EC 2.7.11.13]
ORAI3 (105599342): protein orai-3 isoform X1 [K16058]
VDAC1 (105599763): LOW QUALITY PROTEIN: voltage-dependent anion-selective channel protein 1 [K05862]
ATP2A1 (105599777): sarcoplasmic/endoplasmic reticulum calcium ATPase 1 [K05853; EC 7.2.2.10]
FGF1 (105599949): fibroblast growth factor 1 isoform X1 [K18496]
NFATC4 (105600224): nuclear factor of activated T-cells, cytoplasmic 4 isoform X1 [K17334]
ADCY4 (105600225): adenylate cyclase type 4 isoform X1 [K08044; EC 4.6.1.1]
LTB4R2 (105600231): leukotriene B4 receptor 2 [K04297]
CHRNA7 (105600294): neuronal acetylcholine receptor subunit alpha-7 isoform X1 [K04809]
AVPR1A (105600547): vasopressin V1a receptor [K04226]
RYR3 (105600621): ryanodine receptor 3 isoform X1 [K04963]
CHRM5 (105600623): muscarinic acetylcholine receptor M5 [K04133]
P2RX2 (105600723): P2X purinoceptor 2 isoform X1 [K05216]
P2RX3 (105600798): P2X purinoceptor 3 [K05217]
CALML4 (105600970): LOW QUALITY PROTEIN: calmodulin-like protein 4 [K02183]
FGF20 (105601381): fibroblast growth factor 20 [K04358]
ITPR2 (105601409): inositol 1,4,5-trisphosphate receptor type 2 isoform X1 [K04959]
CACNA1A (105601562): voltage-dependent P/Q-type calcium channel subunit alpha-1A isoform X1 [K04344]
PRKACA (105601580): cAMP-dependent protein kinase catalytic subunit alpha [K04345; EC 2.7.11.11]
PTGER1 (105601588): prostaglandin E2 receptor EP1 subtype isoform X1 [K04258]

Compounds on the reference map, across all species
ATP; NADH; Calcium cation; Diacylglycerol; 3',5'-Cyclic AMP; D-myo-Inositol 1,4,5-trisphosphate; Sodium cation; Sphingosine 1-phosphate; 1-Phosphatidyl-1D-myo-inositol 3,5-bisphosphate; Cyclic ADP-ribose; Nicotinic acid adenine dinucleotide phosphate

Related pathways
MAPK signaling pathway; Phosphatidylinositol signaling system; Apoptosis; Long-term potentiation; Long-term depression
